Organism: Xanthomonas pisi. Proteins placed by automatic annotation (unreviewed entries).

Other members. Genes: XpiCFBP4643_18150 (A0A2S7CZ42), XpiCFBP4643_18145 (A0A2S7CZA6)

Pathway: poly-(R)-3-hydroxybutanoate biosynthesis (biopolymer metabolism) in Xanthomonas pisi.
